Tetrahydrofolate biosynthesis in Brevundimonas aurantiaca

Class: Cofactor biosynthesis. Proteins placed by automatic annotation (unreviewed entries).

Sub-pathway: 2-amino-4-hydroxy-6-hydroxymethyl-7,8-dihydropteridine diphosphate from 7,8-dihydroneopterin triphosphate
Step 3 of 4: dihydroneopterin aldolase (EC 4.1.2.25). Genes: GGQ93_002163 (A0A7W9C7C8)
  7,8-dihydroneopterin = 6-hydroxymethyl-7,8-dihydropterin + glycolaldehyde [RHEA:10540]

Sub-pathway: 7,8-dihydrofolate from 2-amino-4-hydroxy-6-hydroxymethyl-7,8-dihydropteridine diphosphate and 4-aminobenzoate
Step 1 of 2: dihydropteroate synthase (EC 2.5.1.15). Genes: GGQ93_000774 (A0A7W9C5D3)
  (7,8-dihydropterin-6-yl)methyl diphosphate + 4-aminobenzoate = 7,8-dihydropteroate + diphosphate [RHEA:19949]
Step 2 of 2: tetrahydrofolate synthase (EC 6.3.2.17); dihydrofolate synthase (EC 6.3.2.12). Genes: GGQ93_002886 (A0A7W9FB73)
  (6S)-5,6,7,8-tetrahydrofolyl-(gamma-L-Glu)(n) + L-glutamate + ATP = (6S)-5,6,7,8-tetrahydrofolyl-(gamma-L-Glu)(n+1) + ADP + phosphate + H(+) [RHEA:10580]
  7,8-dihydropteroate + L-glutamate + ATP = 7,8-dihydrofolate + ADP + phosphate + H(+) [RHEA:23584]
  (6R)-5,10-methylenetetrahydrofolyl-(gamma-L-Glu)(n) + L-glutamate + ATP = (6R)-5,10-methylenetetrahydrofolyl-(gamma-L-Glu)(n+1) + ADP + phosphate + H(+) [RHEA:51912]
  10-formyltetrahydrofolyl-(gamma-L-Glu)(n) + L-glutamate + ATP = 10-formyltetrahydrofolyl-(gamma-L-Glu)(n+1) + ADP + phosphate + H(+) [RHEA:51904]

Sub-pathway: 5,6,7,8-tetrahydrofolate from 7,8-dihydrofolate
Step 1 of 1: dihydrofolate reductase (EC 1.5.1.3). Genes: GGQ93_000909 (A0A7W9C564)
  (6S)-5,6,7,8-tetrahydrofolate + NADP(+) = 7,8-dihydrofolate + NADPH + H(+) [RHEA:15009]

Not placed at a step:
Other members. Genes: GGQ93_001080 (A0A7W9F9I0)
